One subsystem of EMBL GEMs Sphingomonas pituitosa NBRC 102491, a genome-scale metabolic model of Sphingomonas pituitosa NBRC 102491: 19 reactions and 19 genes.
The model file names no subsystems; reactions are grouped by the subsystem or pathway that their identifiers have in BiGG, VMH, KEGG or MetaCyc, so a group may be only a fragment of its pathway.

- D-Erythrose 4-phosphate + H2O + Phosphoenolpyruvate => 2-Dehydro-3-deoxy-D-arabino-heptonate 7-phosphate + Phosphate in the cytosol. 3-deoxy-D-arabino-heptulosonate 7-phosphate synthetase (EC 2.5.1.54), encoded by WP_066716433.1.
- 2-Dehydro-3-deoxy-D-arabino-heptonate 7-phosphate => 3-Dehydroquinate + Phosphate in the cytosol. 3-dehydroquinate synthase (EC 4.2.3.4), encoded by WP_066717293.1.
- 3-Dehydroquinate => 3-Dehydroshikimate + H2O in the cytosol. 3-dehydroquinate dehydratase, irreversible (EC 4.2.1.10), encoded by WP_066719689.1.
- 3-Dehydroshikimate + H+ + NADPH <=> NADP+ + Shikimate in the cytosol. Shikimate dehydrogenase (EC 1.1.1.282), encoded by WP_066725054.1 or WP_084253201.1.
- ATP + Shikimate => ADP + H+ + Shikimate 5-phosphate in the cytosol. Shikimate kinase (EC 2.7.1.71), encoded by WP_066717290.1.
- Phosphoenolpyruvate + Shikimate 5-phosphate <=> 5-O-(1-Carboxyvinyl)-3-phosphoshikimate + Phosphate in the cytosol. 3-phosphoshikimate 1-carboxyvinyltransferase (EC 2.5.1.19), encoded by WP_066719237.1.
- 5-O-(1-Carboxyvinyl)-3-phosphoshikimate => Chorismate + Phosphate in the cytosol. Chorismate synthase (EC 4.2.3.5), encoded by WP_066725442.1.
- Chorismate + L-Glutamine => Anthranilate + L-Glutamate + H+ + Pyruvate in the cytosol. Anthranilate synthase (EC 4.1.3.27), encoded by WP_066718515.1 and WP_066718521.1.
- Anthranilate + 5-Phospho-alpha-D-ribose 1-diphosphate => Diphosphate + N-(5-Phospho-D-ribosyl)anthranilate in the cytosol. Anthranilate phosphoribosyltransferase (EC 2.4.2.18), encoded by WP_066718526.1.
- N-(5-Phospho-D-ribosyl)anthranilate => 1-(2-Carboxyphenylamino)-1-deoxy-D-ribulose 5-phosphate in the cytosol. Phosphoribosylanthranilate isomerase (irreversible) (EC 5.3.1.24), encoded by WP_066716485.1.
- 1-(2-Carboxyphenylamino)-1-deoxy-D-ribulose 5-phosphate + H+ => C'-(3-Indolyl)-glycerol 3-phosphate + CO2 + H2O in the cytosol. Indole-3-glycerol-phosphate synthase (EC 4.1.1.48), encoded by WP_066718528.1.
- C'-(3-Indolyl)-glycerol 3-phosphate + L-Serine => Glyceraldehyde 3-phosphate + H2O + L-Tryptophan in the cytosol. Tryptophan synthase (indoleglycerol phosphate) (EC 4.2.1.20), encoded by WP_066716488.1 and WP_066716490.1.
- C'-(3-Indolyl)-glycerol 3-phosphate => Glyceraldehyde 3-phosphate + Indole in the cytosol. Tryptophan synthase (indoleglycerol phosphate) (EC 4.2.1.20), encoded by WP_066716490.1.
- Indole + L-Serine => H2O + L-Tryptophan in the cytosol. Tryptophan synthase (indole) (EC 4.2.1.20), encoded by WP_066716488.1.
- 2-Oxoglutarate + L-Phenylalanine <=> L-Glutamate + Phenylpyruvate in the cytosol. Phenylalanine transaminase (EC 2.6.1.9), encoded by WP_066724895.1 or WP_066727054.1.
- 2-Oxoglutarate + L-Tyrosine <=> 3-(4-Hydroxyphenyl)pyruvate + L-Glutamate in the cytosol. Tyrosine transaminase (EC 2.6.1.1, 2.6.1.5, 2.6.1.57), encoded by WP_066724895.1 or WP_066727054.1.
- Chorismate => Prephenate in the cytosol. Chorismate mutase (EC 5.4.99.5), encoded by WP_066721359.1.
- NAD+ + Prephenate => 3-(4-Hydroxyphenyl)pyruvate + CO2 + NADH in the cytosol. Prephenate dehydrogenase (EC 1.3.1.12), encoded by WP_066719237.1 or WP_066721359.1.
- H+ + Prephenate => CO2 + H2O + Phenylpyruvate in the cytosol. Prephenate dehydratase (EC 4.2.1.91), encoded by WP_066725362.1.

Genes: WP_066718526.1, WP_066718515.1, WP_066718521.1, WP_066721359.1, WP_066725442.1, WP_066716433.1, WP_066717293.1, WP_066719689.1, WP_066718528.1, WP_066724895.1, WP_066727054.1, WP_066719237.1, WP_066725362.1, WP_066716485.1, WP_066725054.1, WP_084253201.1, WP_066717290.1, WP_066716488.1, WP_066716490.1

Subsystem: Tyrosine, Tryptophan, and Phenylalanine Metabolism